iYali4 (Yarrowia_lipolytica_W29-GEM): genome-scale metabolic model of Yarrowia lipolytica CLIB122

The model has 1942 reactions, 1691 metabolites and 847 genes. Metabolites by compartment: cytoplasm 584, mitochondrion 283, extracellular 175, peroxisome 123, endoplasmic reticulum membrane 104, endoplasmic reticulum 89, lipid particle 79, Golgi 72, cell envelope 49, nucleus 46, mitochondrial membrane 36, vacuole 18, vacuolar membrane 17, Golgi membrane 16.

Subsystems (reactions, genes):
- Reactions with no subsystem: 749, 181
- Exchange and demand reactions: 169, 0
- Inositol phosphate metabolism: 51, 22
- Pyrimidine metabolism: 42, 18
- Glycerophospholipid metabolism: 41, 27
- Aminoacyl-tRNA biosynthesis: 31, 30
- Purine metabolism: 29, 22
- Fatty acid elongation / Biosynthesis of unsaturated fatty acids / Biosynthesis of secondary metabolites / Fatty acid metabolism: 28, 4
- Terpenoid backbone biosynthesis / Biosynthesis of secondary metabolites: 27, 9
- Fatty acid degradation / Fatty acid metabolism / Peroxisome: 21, 2
- Sphingolipid metabolism: 19, 9
- Fatty acid degradation / Valine, leucine and isoleucine degradation / Biosynthesis of secondary metabolites / Fatty acid metabolism: 18, 1
- Fatty acid degradation / Biosynthesis of unsaturated fatty acids / Fatty acid metabolism / Peroxisome: 18, 7
- Glycerolipid metabolism: 16, 14
- Nicotinate and nicotinamide metabolism: 16, 11
- Transport, extracellular: 15, 28
- Phenylalanine, tyrosine and tryptophan biosynthesis / Biosynthesis of secondary metabolites / Biosynthesis of amino acids: 14, 10
- Steroid biosynthesis: 13, 8
- Model specific: 12, 0
- Alkane metabolism: 12, 13
- One carbon pool by folate: 11, 6
- Riboflavin metabolism: 10, 9
- Purine metabolism / Biosynthesis of secondary metabolites: 10, 8
- Porphyrin and chlorophyll metabolism / Biosynthesis of secondary metabolites: 10, 9
- Purine metabolism / Pyrimidine metabolism / Biosynthesis of secondary metabolites: 10, 1
- Fatty acid elongation / Biosynthesis of unsaturated fatty acids / Biosynthesis of secondary metabolites: 10, 1
- ABC transporters / Peroxisome: 10, 2
- Histidine metabolism / Biosynthesis of secondary metabolites / Biosynthesis of amino acids: 9, 6
- Folate biosynthesis: 9, 6
- Starch and sucrose metabolism: 9, 16
- Purine metabolism / Pyrimidine metabolism: 9, 1
- Cysteine and methionine metabolism: 8, 11
- Pantothenate and CoA biosynthesis: 8, 7
- Valine, leucine and isoleucine degradation / Valine, leucine and isoleucine biosynthesis / Pantothenate and CoA biosynthesis / Biosynthesis of secondary metabolites / 2-Oxocarboxylic acid metabolism / Biosynthesis of amino acids: 8, 1
- Glycolysis / Gluconeogenesis / Fatty acid degradation / Tyrosine metabolism / Biosynthesis of secondary metabolites / Degradation of aromatic compounds: 8, 5
- Citrate cycle (TCA cycle) / Glyoxylate and dicarboxylate metabolism / Biosynthesis of secondary metabolites / Carbon metabolism / 2-Oxocarboxylic acid metabolism / Biosynthesis of amino acids: 7, 4
- Glycolysis / Gluconeogenesis / Biosynthesis of secondary metabolites: 7, 2
- Glycolysis / Gluconeogenesis / Pentose and glucuronate interconversions / Fatty acid degradation / Valine, leucine and isoleucine degradation / Lysine degradation / Arginine and proline metabolism / Histidine metabolism / Tryptophan metabolism / beta-Alanine metabolism / Glycerolipid metabolism / Pyruvate metabolism / Propanoate metabolism / Biosynthesis of secondary metabolites: 7, 4
- Alanine, aspartate and glutamate metabolism / Cysteine and methionine metabolism / Arginine and proline metabolism / Tyrosine metabolism / Phenylalanine metabolism / Phenylalanine, tyrosine and tryptophan biosynthesis / Biosynthesis of secondary metabolites / Carbon metabolism / 2-Oxocarboxylic acid metabolism / Biosynthesis of amino acids: 7, 2
- Glutathione metabolism: 7, 10
- Glycolysis / Gluconeogenesis / Citrate cycle (TCA cycle) / Glycine, serine and threonine metabolism / Valine, leucine and isoleucine degradation / Pyruvate metabolism / Glyoxylate and dicarboxylate metabolism / One carbon pool by folate / Biosynthesis of secondary metabolites / Carbon metabolism: 7, 4
- Thiamine metabolism: 7, 4
- Transport, ER membrane to vacuolar membrane: 7, 0
- Transport, ER membrane to cell envelope: 7, 0
- Sulfur metabolism: 6, 9
- Ubiquinone and other terpenoid-quinone biosynthesis / Biosynthesis of secondary metabolites: 6, 8
- Tryptophan metabolism: 6, 5
- Glycosylphosphatidylinositol(GPI)-anchor biosynthesis: 6, 8
- Glycolysis / Gluconeogenesis / Fatty acid degradation / Tyrosine metabolism / Biosynthesis of secondary metabolites / Carbon metabolism / Degradation of aromatic compounds: 6, 6
- Purine metabolism / Pyrimidine metabolism / Glutathione metabolism: 6, 3
- Pentose and glucuronate interconversions: 6, 3
- Transport, ER membrane to lipid particle: 6, 0
- Valine, leucine and isoleucine degradation: 6, 6
- Fructose and mannose metabolism: 5, 4
- Arginine and proline metabolism / Biosynthesis of secondary metabolites / 2-Oxocarboxylic acid metabolism / Biosynthesis of amino acids: 5, 3
- Steroid biosynthesis / Biosynthesis of secondary metabolites: 5, 6
- Peroxisome: 5, 5
- Amino sugar and nucleotide sugar metabolism / Biosynthesis of secondary metabolites: 5, 4
- Vitamin B6 metabolism: 5, 2
- Transport, ER membrane to Golgi membrane: 5, 0
- Ubiquinone and other terpenoid-quinone biosynthesis / Cysteine and methionine metabolism / Lysine biosynthesis / Tyrosine metabolism / Phenylalanine metabolism / Tryptophan metabolism / Phenylalanine, tyrosine and tryptophan biosynthesis / Biosynthesis of secondary metabolites / 2-Oxocarboxylic acid metabolism / Biosynthesis of amino acids: 4, 3
- Valine, leucine and isoleucine biosynthesis / Pantothenate and CoA biosynthesis / Biosynthesis of secondary metabolites / 2-Oxocarboxylic acid metabolism / Biosynthesis of amino acids: 4, 2
- Pyruvate metabolism: 4, 2
- Arginine and proline metabolism / Biosynthesis of secondary metabolites / Biosynthesis of amino acids: 4, 3
- Oxidative phosphorylation: 4, 16
- Terpenoid backbone biosynthesis / Biosynthesis of secondary metabolites / Peroxisome: 4, 1
- Pentose phosphate pathway / Biosynthesis of secondary metabolites / Carbon metabolism / Biosynthesis of amino acids: 4, 3
- Meiosis - yeast: 4, 3
- Transport, ER membrane to mitochondrial membrane: 4, 0
- Phenylalanine, tyrosine and tryptophan biosynthesis: 4, 1
- Alanine, aspartate and glutamate metabolism / Arginine and proline metabolism: 3, 1
- Valine, leucine and isoleucine biosynthesis / Biosynthesis of secondary metabolites / 2-Oxocarboxylic acid metabolism / Biosynthesis of amino acids: 3, 2
- Lysine biosynthesis / 2-Oxocarboxylic acid metabolism / Biosynthesis of amino acids: 3, 2
- Cysteine and methionine metabolism / Selenocompound metabolism / Biosynthesis of secondary metabolites / Biosynthesis of amino acids: 3, 2
- Glycolysis / Gluconeogenesis / Pyruvate metabolism / Propanoate metabolism / Biosynthesis of secondary metabolites / Carbon metabolism: 3, 1
- Purine metabolism / Alanine, aspartate and glutamate metabolism / Biosynthesis of secondary metabolites: 3, 2
- Glycolysis / Gluconeogenesis / Histidine metabolism / Tyrosine metabolism / Phenylalanine metabolism / beta-Alanine metabolism: 3, 4
- Arginine and proline metabolism: 3, 4
- Biotin metabolism: 3, 3
- Amino sugar and nucleotide sugar metabolism: 3, 11
- Cysteine and methionine metabolism / Sulfur metabolism / Carbon metabolism / Biosynthesis of amino acids: 3, 1
- Glycolysis / Gluconeogenesis / Pentose phosphate pathway / Fructose and mannose metabolism / Biosynthesis of secondary metabolites / Carbon metabolism / Biosynthesis of amino acids: 3, 1
- Pentose phosphate pathway: 3, 2
- Glycolysis / Gluconeogenesis / Glycine, serine and threonine metabolism / Biosynthesis of secondary metabolites / Carbon metabolism / Biosynthesis of amino acids: 3, 2
- Fatty acid metabolism: 3, 11
- Glyoxylate and dicarboxylate metabolism / Carbon metabolism: 3, 12
- Galactose metabolism / Amino sugar and nucleotide sugar metabolism / Biosynthesis of secondary metabolites: 3, 2
- Purine metabolism / One carbon pool by folate / Biosynthesis of secondary metabolites: 3, 2
- Glycolysis / Gluconeogenesis / Fructose and mannose metabolism / Galactose metabolism / Starch and sucrose metabolism / Amino sugar and nucleotide sugar metabolism / Biosynthesis of secondary metabolites / Carbon metabolism: 3, 2
- Citrate cycle (TCA cycle) / Glutathione metabolism / Biosynthesis of secondary metabolites / Carbon metabolism / 2-Oxocarboxylic acid metabolism / Biosynthesis of amino acids / Peroxisome: 3, 1
- Citrate cycle (TCA cycle) / Cysteine and methionine metabolism / Pyruvate metabolism / Glyoxylate and dicarboxylate metabolism / Biosynthesis of secondary metabolites / Carbon metabolism: 3, 2
- Fructose and mannose metabolism / Amino sugar and nucleotide sugar metabolism / Biosynthesis of secondary metabolites: 3, 3
- Purine metabolism / Pyrimidine metabolism / Nicotinate and nicotinamide metabolism / Biosynthesis of secondary metabolites: 3, 1
- Steroid biosynthesis / Sesquiterpenoid and triterpenoid biosynthesis / Biosynthesis of secondary metabolites: 3, 2
- Ribosome: 3, 2
- Tyrosine metabolism / Phenylalanine metabolism / Phenylalanine, tyrosine and tryptophan biosynthesis / Biosynthesis of secondary metabolites: 3, 1
- Fatty acid biosynthesis / Oxidative phosphorylation / Biotin metabolism / Fatty acid metabolism: 3, 3
- Fatty acid elongation / Fatty acid metabolism: 3, 1
- Transport, ER membrane: 3, 0
- Transport, lipid particle: 3, 0
- Lysine degradation: 3, 3
- Glycine, serine and threonine metabolism: 3, 2
- Pyruvate metabolism / Sulfur metabolism: 2, 4
- Valine, leucine and isoleucine biosynthesis / Butanoate metabolism / Pantothenate and CoA biosynthesis / Biosynthesis of secondary metabolites / 2-Oxocarboxylic acid metabolism / Biosynthesis of amino acids: 2, 2
- Valine, leucine and isoleucine biosynthesis / Pyruvate metabolism / Biosynthesis of secondary metabolites / 2-Oxocarboxylic acid metabolism / Biosynthesis of amino acids: 2, 1
- Glycine, serine and threonine metabolism / Vitamin B6 metabolism / Biosynthesis of amino acids: 2, 1
- Fatty acid biosynthesis: 2, 7
- Fatty acid degradation / Synthesis and degradation of ketone bodies / Valine, leucine and isoleucine degradation / Lysine degradation / Tryptophan metabolism / Pyruvate metabolism / Glyoxylate and dicarboxylate metabolism / Propanoate metabolism / Butanoate metabolism / Terpenoid backbone biosynthesis / Biosynthesis of secondary metabolites / Carbon metabolism / Fatty acid metabolism: 2, 2
- Fructose and mannose metabolism / Butanoate metabolism: 2, 10
- Alanine, aspartate and glutamate metabolism / Arginine and proline metabolism / Biosynthesis of secondary metabolites / Biosynthesis of amino acids: 2, 1
- Pyrimidine metabolism / Alanine, aspartate and glutamate metabolism: 2, 3
- Glycine, serine and threonine metabolism / Cysteine and methionine metabolism / Lysine biosynthesis / Biosynthesis of secondary metabolites / 2-Oxocarboxylic acid metabolism / Biosynthesis of amino acids: 2, 2
- Glycine, serine and threonine metabolism / Cysteine and methionine metabolism / Selenocompound metabolism / Biosynthesis of amino acids: 2, 2
- One carbon pool by folate / Folate biosynthesis: 2, 1
- N-Glycan biosynthesis: 2, 2
- Oxidative phosphorylation / Sulfur metabolism: 2, 22
- Citrate cycle (TCA cycle) / Biosynthesis of secondary metabolites / Carbon metabolism: 2, 1
- Pentose phosphate pathway / Glutathione metabolism / Biosynthesis of secondary metabolites / Carbon metabolism: 2, 2
- Arginine and proline metabolism / Biosynthesis of amino acids: 2, 2
- Porphyrin and chlorophyll metabolism / Aminoacyl-tRNA biosynthesis / Biosynthesis of secondary metabolites: 2, 2
- Glycolysis / Gluconeogenesis / Biosynthesis of secondary metabolites / Carbon metabolism / Biosynthesis of amino acids: 2, 2
- Glycine, serine and threonine metabolism / Glyoxylate and dicarboxylate metabolism / One carbon pool by folate / Biosynthesis of secondary metabolites / Carbon metabolism / Biosynthesis of amino acids: 2, 2
- Lysine biosynthesis / Pyruvate metabolism / 2-Oxocarboxylic acid metabolism / Biosynthesis of amino acids: 2, 1
- Glycine, serine and threonine metabolism / Cysteine and methionine metabolism / Lysine biosynthesis / Biosynthesis of secondary metabolites / Biosynthesis of amino acids: 2, 1
- Synthesis and degradation of ketone bodies / Valine, leucine and isoleucine degradation / Butanoate metabolism / Terpenoid backbone biosynthesis / Biosynthesis of secondary metabolites: 2, 1
- Citrate cycle (TCA cycle) / Propanoate metabolism / Biosynthesis of secondary metabolites / Carbon metabolism: 2, 2
- Glycine, serine and threonine metabolism / Biosynthesis of secondary metabolites / Biosynthesis of amino acids: 2, 1
- Glycine, serine and threonine metabolism / Cysteine and methionine metabolism / Valine, leucine and isoleucine biosynthesis / Biosynthesis of secondary metabolites / Carbon metabolism / Biosynthesis of amino acids: 2, 1
- Pyruvate metabolism / Glyoxylate and dicarboxylate metabolism / Carbon metabolism: 2, 2
- Pyruvate metabolism / Carbon metabolism: 2, 1
- Selenocompound metabolism / Aminoacyl-tRNA biosynthesis: 2, 2
- Arginine and proline metabolism / Biosynthesis of secondary metabolites: 2, 2
- Glycolysis / Gluconeogenesis / Citrate cycle (TCA cycle) / Glycine, serine and threonine metabolism / Valine, leucine and isoleucine degradation / Lysine degradation / Tryptophan metabolism / Pyruvate metabolism / Biosynthesis of secondary metabolites / Carbon metabolism: 2, 3
- Glycolysis / Gluconeogenesis / Pentose phosphate pathway / Fructose and mannose metabolism / Galactose metabolism / Biosynthesis of secondary metabolites / Carbon metabolism / Biosynthesis of amino acids: 2, 1
- Glycolysis / Gluconeogenesis / Pentose phosphate pathway / Galactose metabolism / Purine metabolism / Starch and sucrose metabolism / Amino sugar and nucleotide sugar metabolism / Biosynthesis of secondary metabolites: 2, 2
- Glycine, serine and threonine metabolism / Carbon metabolism / Biosynthesis of amino acids: 2, 2
- Lysine biosynthesis / Lysine degradation / Biosynthesis of secondary metabolites / Biosynthesis of amino acids: 2, 2
- Cysteine and methionine metabolism / Arginine and proline metabolism / beta-Alanine metabolism / Glutathione metabolism: 2, 2
- Oxidative phosphorylation / Phagosome: 2, 13
- Fatty acid biosynthesis / Fatty acid metabolism: 2, 2
- Biosynthesis of unsaturated fatty acids / Fatty acid metabolism: 2, 1
- Transport, envelope: 2, 0
- Transport, nucleus: 2, 0
- Transport, mitochondrial membrane: 2, 0
- Transport, peroxisome: 2, 3
- Synthesis and degradation of ketone bodies: 2, 2
- Starch and sucrose metabolism / MAPK signaling pathway - yeast: 1, 2
- Pantothenate and CoA biosynthesis / Biosynthesis of secondary metabolites: 1, 1
- Alanine, aspartate and glutamate metabolism / Valine, leucine and isoleucine degradation / beta-Alanine metabolism / Propanoate metabolism / Butanoate metabolism: 1, 1
- One carbon pool by folate / Carbon metabolism: 1, 2
- Glycine, serine and threonine metabolism / Porphyrin and chlorophyll metabolism: 1, 1
- Pentose phosphate pathway / Biosynthesis of secondary metabolites / Carbon metabolism: 1, 2
- Fatty acid biosynthesis / Pyruvate metabolism / Propanoate metabolism / Biotin metabolism / Fatty acid metabolism: 1, 2
- Propanoate metabolism: 1, 1
- Cysteine and methionine metabolism / Arginine and proline metabolism: 1, 1
- Purine metabolism / Meiosis - yeast: 1, 1
- Purine metabolism / Alanine, aspartate and glutamate metabolism: 1, 1
- Purine metabolism / Sulfur metabolism: 1, 1
- Alanine, aspartate and glutamate metabolism / Glycine, serine and threonine metabolism / Glyoxylate and dicarboxylate metabolism / Biosynthesis of secondary metabolites / Carbon metabolism / Peroxisome: 1, 1
- Glycolysis / Gluconeogenesis / Fructose and mannose metabolism / Glycerolipid metabolism / Butanoate metabolism / Biosynthesis of secondary metabolites / Degradation of aromatic compounds: 1, 9
- Various types of N-glycan biosynthesis / Other types of O-glycan biosynthesis: 1, 4
- Alanine, aspartate and glutamate metabolism / Biosynthesis of secondary metabolites: 1, 1
- Oxidative phosphorylation / Purine metabolism / Pyrimidine metabolism: 1, 1
- N-Glycan biosynthesis / Various types of N-glycan biosynthesis: 1, 1
- Terpenoid backbone biosynthesis: 1, 2
- Tryptophan metabolism / Glyoxylate and dicarboxylate metabolism / Biosynthesis of secondary metabolites / MAPK signaling pathway - yeast / Peroxisome: 1, 3
- Tryptophan metabolism / Glyoxylate and dicarboxylate metabolism / Biosynthesis of secondary metabolites / Peroxisome: 1, 3
- Glycine, serine and threonine metabolism / Cysteine and methionine metabolism / Biosynthesis of amino acids: 1, 1
- Cysteine and methionine metabolism / Selenocompound metabolism / Sulfur metabolism / Biosynthesis of secondary metabolites / Biosynthesis of amino acids: 1, 1
- Pyrimidine metabolism / Arginine and proline metabolism: 1, 1
- Glycerolipid metabolism / Carbon metabolism: 1, 2
- Other types of O-glycan biosynthesis: 1, 3
- Glycolysis / Gluconeogenesis / Biosynthesis of secondary metabolites / Carbon metabolism / Biosynthesis of amino acids / RNA degradation: 1, 1
- Glycolysis / Gluconeogenesis / Pentose phosphate pathway / Fructose and mannose metabolism / Biosynthesis of secondary metabolites / Carbon metabolism: 1, 1
- Taurine and hypotaurine metabolism / Glutathione metabolism: 1, 1
- Glycolysis / Gluconeogenesis / Pentose phosphate pathway / Starch and sucrose metabolism / Amino sugar and nucleotide sugar metabolism / Biosynthesis of secondary metabolites / Carbon metabolism: 1, 1
- Alanine, aspartate and glutamate metabolism / beta-Alanine metabolism / Taurine and hypotaurine metabolism / Butanoate metabolism / Biosynthesis of secondary metabolites: 1, 1
- Alanine, aspartate and glutamate metabolism / Arginine and proline metabolism / Taurine and hypotaurine metabolism / Nitrogen metabolism: 1, 1
- Alanine, aspartate and glutamate metabolism / Arginine and proline metabolism / Nitrogen metabolism: 1, 1
- Alanine, aspartate and glutamate metabolism / Nitrogen metabolism / Biosynthesis of secondary metabolites / Biosynthesis of amino acids: 1, 1
- Alanine, aspartate and glutamate metabolism / Arginine and proline metabolism / Glyoxylate and dicarboxylate metabolism / Nitrogen metabolism / Biosynthesis of amino acids: 1, 1
- Alanine, aspartate and glutamate metabolism / Amino sugar and nucleotide sugar metabolism / Biosynthesis of secondary metabolites: 1, 1
- Glycolysis / Gluconeogenesis / Citrate cycle (TCA cycle) / Glycine, serine and threonine metabolism / Valine, leucine and isoleucine degradation / Lysine degradation / Tryptophan metabolism / Pyruvate metabolism / Glyoxylate and dicarboxylate metabolism / One carbon pool by folate / Biosynthesis of secondary metabolites / Carbon metabolism: 1, 4
- Starch and sucrose metabolism / Biosynthesis of secondary metabolites: 1, 1
- Glycosylphosphatidylinositol (GPI)-anchor biosynthesis: 1, 1
- Oxidative phosphorylation / Porphyrin and chlorophyll metabolism / Biosynthesis of secondary metabolites: 1, 1
- Histidine metabolism / Tyrosine metabolism / Phenylalanine metabolism / Phenylalanine, tyrosine and tryptophan biosynthesis / Biosynthesis of secondary metabolites / Biosynthesis of amino acids: 1, 1
- Cysteine and methionine metabolism / Biosynthesis of secondary metabolites: 1, 1
- Glycine, serine and threonine metabolism / Biosynthesis of amino acids: 1, 1
- Sulfur relay system: 1, 2
- Citrate cycle (TCA cycle) / Biosynthesis of secondary metabolites / Carbon metabolism / 2-Oxocarboxylic acid metabolism / Biosynthesis of amino acids: 1, 2
- Alanine, aspartate and glutamate metabolism / Carbon metabolism / 2-Oxocarboxylic acid metabolism / Biosynthesis of amino acids: 1, 1
- Lysine biosynthesis / Lysine degradation / Pantothenate and CoA biosynthesis / Biosynthesis of secondary metabolites / Biosynthesis of amino acids: 1, 2
- Glycine, serine and threonine metabolism / Valine, leucine and isoleucine biosynthesis / Biosynthesis of secondary metabolites / Carbon metabolism / Biosynthesis of amino acids: 1, 1
- Pyruvate metabolism / MAPK signaling pathway - yeast: 1, 1
- Cysteine and methionine metabolism / Biosynthesis of secondary metabolites / Biosynthesis of amino acids: 1, 1
- One carbon pool by folate / Aminoacyl-tRNA biosynthesis: 1, 1
- Inositol phosphate metabolism / Biosynthesis of secondary metabolites / Phosphatidylinositol signaling system: 1, 1
- Inositol phosphate metabolism / Biosynthesis of secondary metabolites: 1, 1
- Tryptophan metabolism / Glyoxylate and dicarboxylate metabolism: 1, 2
- Arginine and proline metabolism / Glutathione metabolism / Biosynthesis of secondary metabolites: 1, 1
- beta-Alanine metabolism / Pantothenate and CoA biosynthesis / Biosynthesis of secondary metabolites: 1, 1
- Phenylalanine metabolism: 1, 1
- Glycolysis / Gluconeogenesis / Citrate cycle (TCA cycle) / Pyruvate metabolism / Biosynthesis of secondary metabolites / Carbon metabolism: 1, 1
- Pentose phosphate pathway / Purine metabolism / Biosynthesis of secondary metabolites / Carbon metabolism / Biosynthesis of amino acids: 1, 4
- Glycine, serine and threonine metabolism / Vitamin B6 metabolism / Carbon metabolism / Biosynthesis of amino acids: 1, 1
- Phenylalanine, tyrosine and tryptophan biosynthesis / Biosynthesis of secondary metabolites: 1, 1
- Purine metabolism / Pyrimidine metabolism / Cysteine and methionine metabolism / Nicotinate and nicotinamide metabolism / Biosynthesis of secondary metabolites: 1, 3
- Citrate cycle (TCA cycle) / Pyruvate metabolism / Carbon metabolism / Biosynthesis of amino acids: 1, 2
- Glycolysis / Gluconeogenesis / Citrate cycle (TCA cycle) / Glycine, serine and threonine metabolism / Valine, leucine and isoleucine degradation / Pyruvate metabolism / Biosynthesis of secondary metabolites / Carbon metabolism: 1, 5
- Glycolysis / Gluconeogenesis / Purine metabolism / Pyruvate metabolism / Biosynthesis of secondary metabolites / Carbon metabolism / Biosynthesis of amino acids: 1, 1
- Pentose phosphate pathway / Pentose and glucuronate interconversions / Biosynthesis of secondary metabolites / Carbon metabolism / Biosynthesis of amino acids: 1, 1
- Carbon metabolism: 1, 1
- Citrate cycle (TCA cycle) / Oxidative phosphorylation / Biosynthesis of secondary metabolites / Carbon metabolism: 1, 4
- Alanine, aspartate and glutamate metabolism / Lysine degradation / Tyrosine metabolism / Butanoate metabolism: 1, 1
- Galactose metabolism / Starch and sucrose metabolism: 1, 1
- Purine metabolism / Selenocompound metabolism / Sulfur metabolism: 1, 1
- Pyrimidine metabolism / Selenocompound metabolism: 1, 2
- Pyrimidine metabolism / Selenocompound metabolism / Glutathione metabolism: 1, 3
- Pyrimidine metabolism / One carbon pool by folate: 1, 1
- Glycolysis / Gluconeogenesis / Fructose and mannose metabolism / Inositol phosphate metabolism / Biosynthesis of secondary metabolites / Carbon metabolism / Biosynthesis of amino acids: 1, 1
- Glycine, serine and threonine metabolism / Phenylalanine, tyrosine and tryptophan biosynthesis / Biosynthesis of secondary metabolites / Biosynthesis of amino acids: 1, 1
- Glycolysis / Gluconeogenesis / Galactose metabolism / Amino sugar and nucleotide sugar metabolism / Biosynthesis of secondary metabolites: 1, 1
- Pentose and glucuronate interconversions / Galactose metabolism / Starch and sucrose metabolism / Amino sugar and nucleotide sugar metabolism / Biosynthesis of secondary metabolites: 1, 1
- Pyrimidine metabolism / Nicotinate and nicotinamide metabolism: 1, 1
- Transport, vacuolar membrane: 1, 0
- Transport, ER membrane to nucleus: 1, 0
- Citrate cycle (TCA cycle): 1, 2
- Fatty acid elongation: 1, 1
- Transport, mitochondrion: 1, 0
- Fatty acid degradation: 1, 3
- beta-Alanine metabolism: 1, 2

Biomass reaction Biomass production: protein + lipids + 0.4415 (1-3)-beta-D-glucan + 0.0757 AMP + 86.7881 ATP + 0.4068 chitin + 0.0578 CMP + 0.0383 dAMP + 0.0377 dCMP + 0.0377 dGMP + 0.0383 dTMP + 0.093 GMP + 0.1104 mannan + 0.0032 trehalose + 0.0623 UMP => 86.7881 ADP + biomass + 86.7881 phosphate